A KEGG organism pathway
Organism: Helicoverpa armigera (cotton bollworm) (Eukaryotes > Animals > Insects > Lepidoptera)
Derived from the reference map by orthology, which does not show that the pathway is active here.

Reactions:
  Succinate + Quinone => Fumarate + Hydroquinone. Quinone + Succinate <=> Hydroquinone + Fumarate (R02164, EC 1.3.5.1). Catalysed by succinate dehydrogenase (ubiquinone) flavoprotein subunit: SdhA (110375409), 110379984; succinate dehydrogenase (ubiquinone) cytochrome b560 subunit: 110373364; succinate dehydrogenase (ubiquinone) membrane anchor subunit: SdhD (110379246).
  Ubiquinone + NADH + H+ => Ubiquinol + NAD+. Ubiquinone + NADH + H+ + 4 H+ <=> Ubiquinol + NAD+ + 4 H+ (R11945, EC 7.1.1.2). Catalysed by NADH-ubiquinone oxidoreductase chain 1: ND1 (9977723); NADH-ubiquinone oxidoreductase chain 2: ND2 (9977724); NADH-ubiquinone oxidoreductase chain 3: ND3 (9977717); NADH-ubiquinone oxidoreductase chain 4: ND4 (9977719); NADH-ubiquinone oxidoreductase chain 4L: ND4L (9977720); NADH-ubiquinone oxidoreductase chain 5: ND5 (9977718); NADH-ubiquinone oxidoreductase chain 6: ND6 (9977721); NADH dehydrogenase (ubiquinone) Fe-S protein 1: ND-75 (110375822); NADH dehydrogenase (ubiquinone) Fe-S protein 3: 110374091, ND-30 (110376300); NADH dehydrogenase (ubiquinone) Fe-S protein 8: 110374273; NADH dehydrogenase (ubiquinone) flavoprotein 1: ND-51 (110371115).
  Ubiquinone + Succinate <=> Ubiquinol + Fumarate (R13223, EC 1.3.5.1). Catalysed by succinate dehydrogenase (ubiquinone) flavoprotein subunit: SdhA, 110379984.

Other genes on the map:
  CYTB (9977722): ubiquinol-cytochrome c reductase cytochrome b subunit [K00412]
  Cyt-c1 (110377964): ubiquinol-cytochrome c reductase cytochrome c1 subunit [K00413]
  UQCR-C2 (110370098): cytochrome b-c1 complex subunit 2, mitochondrial [K00415]
  110381044: cytochrome b-c1 complex subunit 2, mitochondrial [K00415]
  110370916: ubiquinol-cytochrome c reductase subunit 6 [K00416]
  Uccr (110377789): ubiquinol-cytochrome c reductase subunit 7 [K00417]
  UQCR-Q (110372294): ubiquinol-cytochrome c reductase subunit 8 [K00418]
  ox (110375622): ubiquinol-cytochrome c reductase subunit 9 [K00419]
  Uqcr11 (110383209): ubiquinol-cytochrome c reductase subunit 10 [K00420]
  ATP8 (9977714): F-type H+-transporting ATPase subunit 8 [K02125]
  ATP6 (9977715): F-type H+-transporting ATPase subunit a [K02126]
  ATPsynC (110380872): F-type H+-transporting ATPase subunit c [K02128]
  ATPsynE (110380551): F-type H+-transporting ATPase subunit e [K02129]
  ATPsynF (135118340): putative ATP synthase subunit f, mitochondrial [K02130]
  110381134: F-type H+-transporting ATPase subunit 6 [K02131]
  blw (110378315): F-type H+-transporting ATPase subunit alpha [K02132]
  ATPsyndelta (110376153): F-type H+-transporting ATPase subunit delta [K02134]
  sun (110375288): F-type H+-transporting ATPase subunit epsilon [K02135]
  110373497: ATP synthase subunit d, mitochondrial [K02138]
  110382193: probable ATP synthase subunit g 1, mitochondrial isoform X1 [K02140]
  VhaSFD (135118113): V-type H+-transporting ATPase subunit H [K02144]
  110369820: V-type H+-transporting ATPase subunit A [K02145; EC 7.1.2.2]
  VhaAC39-1 (110371950): V-type H+-transporting ATPase subunit d [K02146]
  110374284: V-type proton ATPase subunit B [K02147]
  110384549: V-type proton ATPase subunit D [K02149]
  Vha26 (110377195): V-type H+-transporting ATPase subunit E [K02150]
  Vha14-1 (126054187): V-type H+-transporting ATPase subunit F [K02151]
  Vha13 (110374937): V-type H+-transporting ATPase subunit G [K02152]
  110381769: V-type proton ATPase subunit e 2 [K02153]
  VATPc (110370962): V-type H+-transporting ATPase 16kDa proteolipid subunit [K02155]
  COX1 (9977712): cytochrome c oxidase subunit 1 [K02256; EC 7.1.1.9]
  Cox10 (110378724): heme o synthase [K02257; EC 2.5.1.141]
  Cox11 (110375961): cytochrome c oxidase assembly protein subunit 11 [K02258]
  110377864: heme a synthase [K02259; EC 1.17.99.9]
  COX2 (9977713): cytochrome c oxidase subunit 2 [K02261]
  COX3 (9977716): cytochrome c oxidase subunit 3 [K02262]
  COX5A (126053644): cytochrome c oxidase subunit 5a [K02264]
  110372868: cytochrome c oxidase subunit 6a [K02266]
  cype (110380750): cytochrome c oxidase subunit 6c [K02268]
  110371665: cytochrome c oxidase subunit 7a [K02270]
  VhaPPA1-1 (110374983): V-type H+-transporting ATPase 21kDa proteolipid subunit [K03661]
  VhaAC45 (110382553): V-type H+-transporting ATPase S1 subunit [K03662]
  110382556: V-type H+-transporting ATPase S1 subunit [K03662]
  ND-18 (110371229): NADH dehydrogenase (ubiquinone) Fe-S protein 4 [K03937]
  ND-13A (110375476): NADH dehydrogenase (ubiquinone) Fe-S protein 6 [K03939]
  ND-MWFE (126053497): NADH dehydrogenase (ubiquinone) 1 alpha subcomplex subunit 1 [K03945]
  ND-B8 (110376581): NADH dehydrogenase (ubiquinone) 1 alpha subcomplex subunit 2 [K03946]
  ND-MLRQ (110381550): NADH dehydrogenase (ubiquinone) 1 alpha subcomplex subunit 4 [K03948]
  ND-13B (110378541): NADH dehydrogenase (ubiquinone) 1 alpha subcomplex subunit 5 [K03949]
  110370834: NADH dehydrogenase (ubiquinone) 1 alpha subcomplex subunit 7 [K03951]
  ND-39 (110372386): NADH dehydrogenase (ubiquinone) 1 alpha subcomplex subunit 9 [K03953]
  ND-42 (110381963): NADH dehydrogenase (ubiquinone) 1 alpha subcomplex subunit 10 [K03954]
  ND-ACP (110383684): NADH dehydrogenase (ubiquinone) 1 alpha/beta subcomplex 1, acyl-carrier protein [K03955]
  ND-MNLL (110376630): NADH dehydrogenase (ubiquinone) 1 beta subcomplex subunit 1 [K03957]
  110383955: NADH dehydrogenase (ubiquinone) 1 beta subcomplex subunit 2 [K03958]
  ND-B12 (110382887): NADH dehydrogenase (ubiquinone) 1 beta subcomplex subunit 3 [K03959]
  ND-SGDH (110375798): NADH dehydrogenase (ubiquinone) 1 beta subcomplex subunit 5 [K03961]
  ND-B17 (110378537): NADH dehydrogenase (ubiquinone) 1 beta subcomplex subunit 6 [K03962]
  ND-B18 (110384117): NADH dehydrogenase (ubiquinone) 1 beta subcomplex subunit 7 [K03963]
  ND-ASHI (110374470): NADH dehydrogenase (ubiquinone) 1 beta subcomplex subunit 8 [K03964]
  ND-B14.5B (110384413): NADH dehydrogenase (ubiquinone) 1 subunit C2 [K03968]
  110374038: cytochrome c [K08738]
  NP15.6 (110369962): NADH dehydrogenase (ubiquinone) 1 beta subcomplex subunit 11 [K11351]
  ND-B16.6 (110384238): NADH dehydrogenase (ubiquinone) 1 alpha subcomplex subunit 13 [K11353]
  Nurf-38 (110383207): uncharacterized protein LOC110383207 [K11726; EC 3.6.1.1]

This pathway is Oxidative phosphorylation - Helicoverpa armigera (cotton bollworm).
KEGG pathway haw00190
Class: Metabolism > Energy metabolism

Modules complete in this genome:
  NADH:ubiquinone oxidoreductase, mitochondria (M00142)
  NADH dehydrogenase (ubiquinone) Fe-S protein/flavoprotein complex, mitochondria (M00143)
  Cytochrome bc1 complex respiratory unit (M00151)
  F-type ATPase, eukaryotes (M00158)
  V-type ATPase, eukaryotes (M00160)
